CMP-3-deoxy-D-manno-octulosonate biosynthesis in Thiobaca trueperi

Class: Nucleotide-sugar biosynthesis. Proteins placed by automatic annotation (unreviewed entries).

Sub-pathway: CMP-3-deoxy-D-manno-octulosonate from 3-deoxy-D-manno-octulosonate and CTP
Step 1 of 1: 3-deoxy-manno-octulosonate cytidylyltransferase (EC 2.7.7.38). Genes: kdsB (EDC35_10411, A0A4R3N3A9)
  3-deoxy-alpha-D-manno-oct-2-ulosonate + CTP = CMP-3-deoxy-beta-D-manno-octulosonate + diphosphate [RHEA:23448]
